Omega-6 fatty acid metabolism in Seriola lalandi dorsalis
Subsystem of 1841481 (GEMsforTrophicLevels), a genome-scale metabolic model of Seriola lalandi dorsalis. It holds 59 reactions and 45 genes.

1. Linoleoyl Coenzyme A, Ferrocytochrome B5:Oxygen Oxidoreductase (6, 7 Cis-Dehydrogenating) (HMR_2368), EC 1.14.19.3
   H+ + linoleoyl-CoA + NADPH + O2 -> gamma-linolenoyl-CoA + 2 H2O + NADP+  (cytosol)
   Genes: fads2

2. HMR_2371, EC 2.3.1.199
   gamma-linolenoyl-CoA + H+ + malonyl-CoA -> 3-oxo-dihomo-gamma-linolenoyl-CoA + CO2 + CoA  (cytosol)
   Genes: LOC111655441 or elovl5 or LOC111656751 or ENSSLDG00000004905 or elovl1a or elovl4a or elovl1b or elovl7a or elovl6 or LOC111672788
   Evidence: PMID 10970790

3. HMR 2374 (HMR_2374)
   3-oxo-dihomo-gamma-linolenoyl-CoA + H+ + NADPH -> 3(S)-hydroxy-dihomo-gamma-linolenoyl-CoA + NADP+  (cytosol)

4. HMR 2376 (HMR_2376)
   3(S)-hydroxy-dihomo-gamma-linolenoyl-CoA -> H2O + trans-2-cis,cis,cis-8,11,14-eicosatetraenoyl-CoA  (cytosol)

5. HMR_2378, EC 1.3.1.93
   H+ + NADPH + trans-2-cis,cis,cis-8,11,14-eicosatetraenoyl-CoA -> dihomo-gamma-linolenoyl-CoA + NADP+  (cytosol)
   Genes: LOC111653695 or tecrb
   Evidence: PMID 10970790

6. HMR 2380 (HMR_2380), EC 1.14.19.-
   dihomo-gamma-linolenoyl-CoA + H+ + NADPH + O2 -> arachidonyl-CoA + 2 H2O + NADP+  (cytosol)
   Genes: fads2

7. HMR_2383, EC 2.3.1.199
   arachidonyl-CoA + H+ + malonyl-CoA -> 3-oxo-docosa-7,10,13,16-all-cis-tetraenoyl-CoA + CO2 + CoA  (cytosol)
   Genes: LOC111655441 or elovl5 or LOC111656751 or ENSSLDG00000004905 or elovl1a or elovl4a or elovl1b or elovl7a or elovl6 or LOC111672788
   Evidence: PMID 10970790

8. HMR_2387, EC 1.1.1.330
   3-oxo-docosa-7,10,13,16-all-cis-tetraenoyl-CoA + H+ + NADPH -> 3(S)-hydroxy-docosa-7,10,13,16-all-cis-tetraenoyl-CoA + NADP+  (cytosol)
   Genes: hsd17b12a or hsd17b12b
   Evidence: PMID 10970790

9. HMR_2389, EC 4.2.1.134
   3(S)-hydroxy-docosa-7,10,13,16-all-cis-tetraenoyl-CoA -> (2E,7Z,10Z,13Z,16Z)-docosapentaenoyl-CoA + H2O  (cytosol)
   Genes: LOC111655050 or hacd2 or hacd4 or hacd1 or hacd3
   Evidence: PMID 10970790

10. HMR 2391 (HMR_2391)
   (2E,7Z,10Z,13Z,16Z)-docosapentaenoyl-CoA + H+ + NADPH -> (7Z,10Z,13Z,16Z)-docosatetraenoyl-CoA + NADP+  (cytosol)

11. HMR 2393 (HMR_2393)
   (7Z,10Z,13Z,16Z)-docosatetraenoyl-CoA + H+ + NADPH + O2 -> (4Z,7Z,10Z,13Z,16Z)-docosapentaenoyl-CoA + 2 H2O + NADP+  (cytosol)

12. Very-Long-Chain 3-Oxoacyl Coenzyme A Synthase (HMR_2395), EC 2.3.1.199
   (7Z,10Z,13Z,16Z)-docosatetraenoyl-CoA + H+ + malonyl-CoA -> 3-oxo-tetracosa-9,12,15,18-all-cis-tetraenoyl-CoA + CO2 + CoA  (cytosol)
   Genes: LOC111655441 or elovl5 or LOC111656751 or ENSSLDG00000004905 or elovl1a or elovl4a or elovl1b or elovl7a or elovl6 or LOC111672788

13. HMR_2397, EC 1.1.1.330
   3-oxo-tetracosa-9,12,15,18-all-cis-tetraenoyl-CoA + H+ + NADPH -> 3(S)-hydroxy-tetracosa-12,15,18,21-all-cis-tetraenoyl-CoA + NADP+  (cytosol)
   Genes: hsd17b12a or hsd17b12b
   Evidence: PMID 10970790

14. HMR_2399, EC 4.2.1.134
   3(S)-hydroxy-tetracosa-12,15,18,21-all-cis-tetraenoyl-CoA -> 2-trans-9,12,15,18-all-cis-tetracosapentaenoyl-CoA + H2O  (cytosol)
   Genes: LOC111655050 or hacd2 or hacd4 or hacd1 or hacd3
   Evidence: PMID 10970790

15. HMR_2401, EC 1.3.1.93
   2-trans-9,12,15,18-all-cis-tetracosapentaenoyl-CoA + H+ + NADPH -> (9Z,12Z,15Z,18Z)-tetracosatetraenoyl-CoA + NADP+  (cytosol)
   Genes: LOC111653695 or tecrb
   Evidence: PMID 10970790

16. HMR 2403 (HMR_2403)
   (9Z,12Z,15Z,18Z)-tetracosatetraenoyl-CoA + H+ + NADPH + O2 -> (6Z,9Z,12Z,15Z,18Z)-tetracosapentaenoyl-CoA + 2 H2O + NADP+  (cytosol)

17. HMR_2415, EC 2.3.1.199
   dihomo-gamma-linolenoyl-CoA + H+ + malonyl-CoA -> 3-oxo-docosa-cis,cis,cis-10,13,16-trienoyl-CoA + CO2 + CoA  (cytosol)
   Genes: LOC111655441 or elovl5 or LOC111656751 or ENSSLDG00000004905 or elovl1a or elovl4a or elovl1b or elovl7a or elovl6 or LOC111672788
   Evidence: PMID 10970790

18. HMR_2417, EC 1.1.1.330
   3-oxo-docosa-cis,cis,cis-10,13,16-trienoyl-CoA + H+ + NADPH -> 3(S)-hydroxy-10,13,16-all-cis-docosatrienoyl-CoA + NADP+  (cytosol)
   Genes: hsd17b12a or hsd17b12b
   Evidence: PMID 10970790

19. HMR_2419, EC 4.2.1.134
   3(S)-hydroxy-10,13,16-all-cis-docosatrienoyl-CoA -> H2O + trans,cis,cis,cis-2,10,13,16-docosatetraenoyl-CoA  (cytosol)
   Genes: LOC111655050 or hacd2 or hacd4 or hacd1 or hacd3
   Evidence: PMID 10970790

20. HMR_2421, EC 1.3.1.93
   H+ + NADPH + trans,cis,cis,cis-2,10,13,16-docosatetraenoyl-CoA -> 10,13,16-docosatrienoyl-CoA + NADP+  (cytosol)
   Genes: LOC111653695 or tecrb
   Evidence: PMID 10970790

21. HMR_2408, EC 1.3.3.6
   (6Z,9Z,12Z,15Z,18Z)-tetracosapentaenoyl-CoA + O2 -> H2O2 + trans-2-all-cis-6,9,12,15,18-tetracosahexaenoyl-CoA  (peroxisome)
   Genes: acox1 or acox3
   Evidence: PMID 11734209

22. HMR_2409, EC 4.2.1.17
   H2O + trans-2-all-cis-6,9,12,15,18-tetracosahexaenoyl-CoA -> 3(S)-hydroxy-tetracosa-6,9,12,15,18-all-cis-pentaenoyl-CoA  (peroxisome)
   Genes: (LOC111650806 or ENSSLDG00000018032) and ehhadh and eci1 and hadhab
   Evidence: PMID 11734209

23. HMR_2410, EC 1.1.1.35, 1.1.1.211
   3(S)-hydroxy-tetracosa-6,9,12,15,18-all-cis-pentaenoyl-CoA + NAD+ -> 3-oxo-all-cis-6,9,12,15,18-tetracosapentaenoyl-CoA + H+ + NADH  (peroxisome)
   Genes: acaa1 and ehhadh and hsd17b4
   Evidence: PMID 11734209

24. HMR_2411, EC 2.3.1.16
   3-oxo-all-cis-6,9,12,15,18-tetracosapentaenoyl-CoA + CoA -> (4Z,7Z,10Z,13Z,16Z)-docosapentaenoyl-CoA + acetyl-CoA  (peroxisome)
   Genes: (LOC111649424 or LOC111670018) and acaa1
   Evidence: PMID 11734209

25. HMR_3469, EC 2.3.1.16
   (4Z,7Z,10Z)-hexadecatrienoyl-CoA + acetyl-CoA <-> 3-oxo-(6Z,9Z,12Z)-octadecatrienoyl-CoA + CoA  (peroxisome)
   Genes: (LOC111649424 or LOC111670018) and acaa1
   Evidence: PMID 10407780, 7775433

26. HMR_3468, EC 1.1.1.35, 1.1.1.211
   3(S)-hydroxy-(6Z,9Z,12Z)-octadecatrienoyl-CoA + NAD+ <-> 3-oxo-(6Z,9Z,12Z)-octadecatrienoyl-CoA + H+ + NADH  (peroxisome)
   Genes: acaa1 and ehhadh and hsd17b4
   Evidence: PMID 10407780, 7775433

27. HMR_2423, EC 2.3.1.199
   H+ + linoleoyl-CoA + malonyl-CoA -> 3-oxoeicosa-cis,cis-11,14-dienoyl-CoA + CO2 + CoA  (cytosol)
   Genes: LOC111655441 or elovl5 or LOC111656751 or ENSSLDG00000004905 or elovl1a or elovl4a or elovl1b or elovl7a or elovl6 or LOC111672788
   Evidence: PMID 10970790

28. HMR_2426, EC 1.1.1.330
   3-oxoeicosa-cis,cis-11,14-dienoyl-CoA + H+ + NADPH -> (3S)-hydroxy-eicosa-cis,cis-11,14-dienoyl-CoA + NADP+  (cytosol)
   Genes: hsd17b12a or hsd17b12b
   Evidence: PMID 10970790

29. HMR_2428, EC 4.2.1.134
   (3S)-hydroxy-eicosa-cis,cis-11,14-dienoyl-CoA -> H2O + trans,cis,cis-2,11,14-eicosatrienoyl-CoA  (cytosol)
   Genes: LOC111655050 or hacd2 or hacd4 or hacd1 or hacd3
   Evidence: PMID 10970790

30. HMR_2430, EC 1.3.1.93
   H+ + NADPH + trans,cis,cis-2,11,14-eicosatrienoyl-CoA -> (11Z,14Z)-eicosadienoyl-CoA + NADP+  (cytosol)
   Genes: LOC111653695 or tecrb
   Evidence: PMID 10970790

31. Very-Long-Chain 3-Oxoacyl Coenzyme A Synthase (HMR_2433), EC 2.3.1.199
   (11Z,14Z)-eicosadienoyl-CoA + H+ + malonyl-CoA -> 3-oxodocasa-cis,cis-13,16-dienoyl-CoA + CO2 + CoA  (cytosol)
   Genes: LOC111655441 or elovl5 or LOC111656751 or ENSSLDG00000004905 or elovl1a or elovl4a or elovl1b or elovl7a or elovl6 or LOC111672788
   Evidence: PMID 10970790

32. Very-Long-Chain 3-Oxoacyl Coenzyme A Reductase (HMR_2434), EC 1.1.1.330
   3-oxodocasa-cis,cis-13,16-dienoyl-CoA + H+ + NADPH -> (3S)-hydroxy-docasa-cis,cis-13,16-dienoyl-CoA + NADP+  (cytosol)
   Genes: hsd17b12a or hsd17b12b
   Evidence: PMID 10970790

33. Very-Long-Chain (3R)-3-Hydroxyacyl Coenzyme A Dehydratase (HMR_2435), EC 4.2.1.134
   (3S)-hydroxy-docasa-cis,cis-13,16-dienoyl-CoA -> H2O + trans,cis,cis-2,13,16-docasatrienoyl-CoA  (cytosol)
   Genes: LOC111655050 or hacd2 or hacd4 or hacd1 or hacd3
   Evidence: PMID 10970790

34. Very-Long-Chain Enoyl Coenzyme A Reductase (HMR_2436), EC 1.3.1.93
   H+ + NADPH + trans,cis,cis-2,13,16-docasatrienoyl-CoA -> (13Z,16Z)-docosadienoyl-CoA + NADP+  (cytosol)
   Genes: LOC111653695 or tecrb
   Evidence: PMID 10970790

35. HMR_3444, EC 1.3.8.7, 1.3.8.8, 1.3.8.9, 1.3.99.-
   arachidonyl-CoA + FAD -> 2-trans-cis,cis,cis,cis-4,8,11,14-eicosapentaenoyl-CoA + FADH2  (mitochondria)
   Genes: ENSSLDG00000005160 or acadl or acadm or acad9 or acadvl
   Evidence: PMID 10407780, 7775433

36. HMR_3445, EC 5.3.3.8
   2-trans-cis,cis,cis,cis-4,8,11,14-eicosapentaenoyl-CoA -> trans-3-cis-5,8,11,14-eicosapentaenoyl-CoA  (mitochondria)
   Genes: LOC111650806 or eci1 or ENSSLDG00000018032
   Evidence: PMID 7775433, 10407780

37. 2, 4-Dienoyl Coenzyme A Reductase (NADPH) (HMR_3446), EC 1.3.1.34
   2-trans-cis,cis,cis,cis-4,8,11,14-eicosapentaenoyl-CoA + H+ + NADPH -> NADP+ + trans-3-cis-8,11,14-eicosatetraenoyl-CoA  (mitochondria)
   Genes: decr1 or decr2
   Evidence: PMID 10407780, 7775433

38. Dodecenoyl Coenzyme A Isomerase (HMR_3447), EC 5.3.3.8, 5.3.3.-
   trans-3-cis-8,11,14-eicosatetraenoyl-CoA -> trans-2-cis,cis,cis-8,11,14-eicosatetraenoyl-CoA  (mitochondria)
   Genes: ech1 or LOC111650806 or eci1 or ENSSLDG00000018032
   Evidence: PMID 10407780, 7775433

39. Enoyl Coenzyme A Hydratase (HMR_3449), EC 4.2.1.17
   H2O + trans-2-cis,cis,cis-8,11,14-eicosatetraenoyl-CoA -> 3(S)-hydroxy-dihomo-gamma-linolenoyl-CoA  (mitochondria)
   Genes: (ENSSLDG00000001555 or echs1) and ehhadh and hadhab
   Evidence: PMID 7775433, 10407780, 10970790

40. 3-Hydroxyacyl Coenzyme A Dehydrogenase (HMR_3450), EC 1.1.1.35, 1.1.1.211
   3(S)-hydroxy-dihomo-gamma-linolenoyl-CoA + NAD+ -> 3-oxo-dihomo-gamma-linolenoyl-CoA + H+ + NADH  (mitochondria)
   Genes: hsd17b10 and hadhab and hadh
   Evidence: PMID 7775433, 10407780, 10970790

41. Medium-Chain Acyl Coenzyme A Dehydrogenase (HMR_3448), EC 1.3.8.7, 1.3.8.8, 1.3.8.9, 1.3.99.-
   dihomo-gamma-linolenoyl-CoA + FAD -> FADH2 + trans-2-cis,cis,cis-8,11,14-eicosatetraenoyl-CoA  (mitochondria)
   Genes: ENSSLDG00000005160 or acadl or acadm or acad9 or acadvl

42. Medium-Chain Acyl Coenzyme A Dehydrogenase (HMR_3452), EC 1.3.8.7, 1.3.8.8, 1.3.8.9, 1.3.99.-
   FAD + gamma-linolenoyl-CoA -> (2E,6Z,9Z,12Z)-octadecatetraenoyl-CoA + FADH2  (mitochondria)
   Genes: ENSSLDG00000005160 or acadl or acadm or acad9 or acadvl
   Evidence: PMID 10407780, 7775433

43. Enoyl Coenzyme A Hydratase (HMR_3453), EC 4.2.1.17
   (2E,6Z,9Z,12Z)-octadecatetraenoyl-CoA + H2O -> 3(S)-hydroxy-(6Z,9Z,12Z)-octadecatrienoyl-CoA  (mitochondria)
   Genes: (ENSSLDG00000001555 or echs1) and ehhadh and hadhab
   Evidence: PMID 10407780, 7775433

44. 3-Hydroxyacyl Coenzyme A Dehydrogenase (HMR_3454), EC 1.1.1.35, 1.1.1.211
   3(S)-hydroxy-(6Z,9Z,12Z)-octadecatrienoyl-CoA + NAD+ <-> 3-oxo-(6Z,9Z,12Z)-octadecatrienoyl-CoA + H+ + NADH  (mitochondria)
   Genes: hsd17b10 and hadhab and hadh
   Evidence: PMID 10407780, 7775433

45. Acetyl Coenzyme A C-Acyltransferase (HMR_3455), EC 2.3.1.16, 1.1.1.211
   (4Z,7Z,10Z)-hexadecatrienoyl-CoA + acetyl-CoA <-> 3-oxo-(6Z,9Z,12Z)-octadecatrienoyl-CoA + CoA  (mitochondria)
   Genes: acaa2 and hadhb and hadhab
   Evidence: PMID 10407780, 7775433

46. Medium-Chain Acyl Coenzyme A Dehydrogenase (HMR_3456), EC 1.3.8.7, 1.3.8.8, 1.3.8.9, 1.3.99.-
   (4Z,7Z,10Z)-hexadecatrienoyl-CoA + O2 -> (2E,4Z,7Z,10Z)-hexadecatetraenoyl-CoA + H2O2  (mitochondria)
   Genes: ENSSLDG00000005160 or acadl or acadm or acad9 or acadvl
   Evidence: PMID 10407780, 7775433

47. 2, 4-Dienoyl Coenzyme A Reductase (NADPH) (HMR_3457), EC 1.3.1.34
   (2E,4Z,7Z,10Z)-hexadecatetraenoyl-CoA + H+ + NADPH <-> (3Z,7Z,10Z)-hexadecatrienoyl-CoA + NADP+  (mitochondria)
   Genes: decr1 or decr2
   Evidence: PMID 10407780, 7775433

48. HMR_3458, EC 5.3.3.8
   (3Z,7Z,10Z)-hexadecatrienoyl-CoA -> trans,cis,cis-2,7,10-hexadecatrienoyl-CoA  (mitochondria)
   Genes: LOC111650806 or eci1 or ENSSLDG00000018032
   Evidence: PMID 10407780, 7775433

49. HMR_3459, EC 1.3.3.6
   arachidonyl-CoA + O2 -> 2-trans-cis,cis,cis,cis-4,8,11,14-eicosapentaenoyl-CoA + H2O2  (peroxisome)
   Genes: acox1 or acox3
   Evidence: PMID 10407780, 7775433

50. HMR_3460, EC 5.3.3.8
   2-trans-cis,cis,cis,cis-4,8,11,14-eicosapentaenoyl-CoA -> trans-3-cis-5,8,11,14-eicosapentaenoyl-CoA  (peroxisome)
   Genes: (LOC111650806 or ENSSLDG00000018032) and ehhadh and eci1 and hadhab
   Evidence: PMID 7775433, 10407780

51. HMR_3461, EC 1.3.1.34
   2-trans-cis,cis,cis,cis-4,8,11,14-eicosapentaenoyl-CoA + H+ + NADPH -> NADP+ + trans-3-cis-8,11,14-eicosatetraenoyl-CoA  (peroxisome)
   Genes: decr1 or decr2
   Evidence: PMID 10407780, 7775433

52. HMR_3462, EC 5.3.3.8
   trans-3-cis-8,11,14-eicosatetraenoyl-CoA -> trans-2-cis,cis,cis-8,11,14-eicosatetraenoyl-CoA  (peroxisome)
   Genes: (LOC111650806 or ENSSLDG00000018032) and ehhadh and eci1 and hadhab
   Evidence: PMID 10407780, 7775433

53. HMR_3463, EC 4.2.1.17
   H2O + trans-2-cis,cis,cis-8,11,14-eicosatetraenoyl-CoA -> 3(S)-hydroxy-dihomo-gamma-linolenoyl-CoA  (peroxisome)
   Genes: (LOC111650806 or ENSSLDG00000018032) and ehhadh and eci1 and hadhab
   Evidence: PMID 7775433, 10407780, 10970790

54. HMR_3464, EC 1.1.1.35, 1.1.1.211
   3(S)-hydroxy-dihomo-gamma-linolenoyl-CoA + NAD+ -> 3-oxo-dihomo-gamma-linolenoyl-CoA + H+ + NADH  (peroxisome)
   Genes: acaa1 and ehhadh and hsd17b4
   Evidence: PMID 7775433, 10407780, 10970790

55. HMR_3466, EC 1.3.3.6
   gamma-linolenoyl-CoA + O2 -> (2E,6Z,9Z,12Z)-octadecatetraenoyl-CoA + H2O2  (peroxisome)
   Genes: acox1 or acox3
   Evidence: PMID 10407780, 7775433

56. HMR_3467, EC 4.2.1.17
   (2E,6Z,9Z,12Z)-octadecatetraenoyl-CoA + H2O -> 3(S)-hydroxy-(6Z,9Z,12Z)-octadecatrienoyl-CoA  (peroxisome)
   Genes: (LOC111650806 or ENSSLDG00000018032) and ehhadh and eci1 and hadhab
   Evidence: PMID 10407780, 7775433

57. HMR_3470, EC 1.3.3.6
   (4Z,7Z,10Z)-hexadecatrienoyl-CoA + O2 -> (2E,4Z,7Z,10Z)-hexadecatetraenoyl-CoA + H2O2  (peroxisome)
   Genes: acox1 or acox3
   Evidence: PMID 10407780, 7775433

58. HMR_3471, EC 1.3.1.34
   (2E,4Z,7Z,10Z)-hexadecatetraenoyl-CoA + H+ + NADPH <-> (3Z,7Z,10Z)-hexadecatrienoyl-CoA + NADP+  (peroxisome)
   Genes: decr1 or decr2
   Evidence: PMID 10407780, 7775433

59. HMR_3472, EC 5.3.3.8
   (3Z,7Z,10Z)-hexadecatrienoyl-CoA -> trans,cis,cis-2,7,10-hexadecatrienoyl-CoA  (peroxisome)
   Genes: (LOC111650806 or ENSSLDG00000018032) and ehhadh and eci1 and hadhab
   Evidence: PMID 10407780, 7775433